Organism: Methylobacterium radiotolerans JCM 2831. Proteins placed by automatic annotation (unreviewed entries).

Member: pyrroloquinoline-quinone synthase (EC 1.3.3.11). Genes: pqqC (Mrad2831_0517, B1LUE8)
  6-(2-amino-2-carboxyethyl)-7,8-dioxo-1,2,3,4,7,8-hexahydroquinoline-2,4-dicarboxylate + 3 O2 = pyrroloquinoline quinone + 2 H2O2 + 2 H2O + H(+) [RHEA:10692]

Pathway: pyrroloquinoline quinone biosynthesis (cofactor biosynthesis) in Methylobacterium radiotolerans JCM 2831.
